SNARE interactions in vesicular transport - Nothobranchius furzeri (turquoise killifish)
KEGG pathway nfu04130
Organism: Nothobranchius furzeri (turquoise killifish) (Eukaryotes > Animals > Fishes > other Teleostei)
Genes are placed on KEGG's reference pathway by orthology. The organism may not use every step.
Class: Genetic Information Processing > Folding, sorting and degradation

## Interactions and regulation (reference wiring, genes placed by orthology)
* vamp1/vamp3 activates the complex of snap23 + stx3b group (stx3b, stx3a, stx2b, stx1b, stx4, 107380247 [STX1A], 107397006 [STX1B_2_3]).
* vamp4 activates the complex of snap23 + stx3b group.
* vamp4 activates the complex of stx16 + stx6 + vti1a/vti1b.
* ykt6 activates the complex of vti1a/vti1b + stx8 + stx7l.
* bet1/bet1l activates the complex of sec22bb + gosr2 + stx5a.
* sec22bb activates the complex of bnip1a/bnip1b + use1 + stx18.

## Genes
* 107380247: syntaxin 1A [K04560]
* stx3b (107376692): syntaxin-3-like isoform X1 [K08486]
* stx3a (107382423): syntaxin-3-like [K08486]
* stx2b (107393623): syntaxin-2-like [K08486]
* 107397006: syntaxin-2-like isoform X1 [K08486]
* stx1b (107397241): syntaxin-1B [K08486]
* stx7l (107377991): syntaxin-7-like isoform X1 [K08488]
* stx16 (107385617): syntaxin 16 [K08489]
* stx5a (107377592): syntaxin 5 [K08490]
* stx17 (107379747): syntaxin-17 [K08491]
* stx18 (107385508): syntaxin 18 [K08492]
* vti1a (107387569): vesicle transport through interaction with t-SNAREs 1 [K08493]
* vti1b (107391940): vesicle transport through interaction with t-SNAREs 1 [K08493]
* gosr1 (107380398): Golgi SNAP receptor complex member 1 [K08495]
* 107386897: Golgi SNAP receptor complex member 1 [K08495]
* gosr2 (107378474): Golgi SNAP receptor complex member 2 [K08496]
* bnip1a (107381809): protein transport protein SEC20 [K08497]
* bnip1b (107386763): protein transport protein SEC20 [K08497]
* stx6 (107395876): syntaxin 6 [K08498]
* stx8 (107382339): syntaxin 8 [K08501]
* bet1 (107383305): blocked early in transport 1 [K08504]
* bet1l (107396076): blocked early in transport 1 [K08504]
* use1 (107393113): unconventional SNARE in the endoplasmic reticulum protein 1 [K08507]
* snap23 (107392088): synaptosomal-associated protein 23 isoform X1 [K08508]
* snap29 (107394268): synaptosomal-associated protein 29 isoform X1 [K08509]
* vamp1 (107379455): vesicle-associated membrane protein 1 [K08510]
* si:ch73-234b20.5 (107374810): vesicle-associated membrane protein 8 [K08512]
* vamp8 (107394818): vesicle-associated membrane protein 8 [K08512]
* vamp4 (107397094): vesicle-associated membrane protein 4 [K08513]
* vamp5 (107372776): vesicle-associated membrane protein 5 [K08514]
* vamp7 (107376086): vesicle-associated membrane protein 7 [K08515]
* ykt6 (107394277): synaptobrevin homolog YKT6 [K08516]
* sec22bb (107393270): vesicle transport protein SEC22 [K08517]
* stx4 (107387466): syntaxin-4 [K13502]
* vamp3 (107385585): vesicle-associated membrane protein 3 [K13505]
